A KEGG organism pathway
Organism: Camelina sativa (false flax) (Eukaryotes > Plants > Eudicots > Mustard family)
Genes are placed on KEGG's reference pathway by orthology. The organism may not use every step.

[Genes]
104700891: shaggy-related protein kinase delta [K03083; EC 2.7.11.26]
104739584: shaggy-related protein kinase kappa [K03083; EC 2.7.11.26]
104750238: LOW QUALITY PROTEIN: shaggy-related protein kinase delta-like [K03083; EC 2.7.11.26]
104755190: shaggy-related protein kinase kappa [K03083; EC 2.7.11.26]
104768161: shaggy-related protein kinase kappa [K03083; EC 2.7.11.26]
104787469: shaggy-related protein kinase delta-like isoform X1 [K03083; EC 2.7.11.26]
104699780: rac-like GTP-binding protein ARAC1 [K04392]
104702340: rac-like GTP-binding protein ARAC5 [K04392]
104711280: rac-like GTP-binding protein ARAC8 [K04392]
104711672: rac-like GTP-binding protein ARAC11 [K04392]
104713247: rac-like GTP-binding protein ARAC5 [K04392]
104716525: rac-like GTP-binding protein ARAC6 [K04392]
104716635: rac-like GTP-binding protein ARAC3 [K04392]
104717303: rac-like GTP-binding protein ARAC7 isoform X1 [K04392]
104721286: rac-like GTP-binding protein ARAC3 [K04392]
104721980: rac-like GTP-binding protein ARAC7 [K04392]
104724794: rac-like GTP-binding protein ARAC2 isoform X1 [K04392]
104726887: rac-like GTP-binding protein ARAC10 [K04392]
104729590: rac-like GTP-binding protein ARAC6 [K04392]
104729715: rac-like GTP-binding protein ARAC3 [K04392]
104730442: rac-like GTP-binding protein ARAC7 [K04392]
104740489: rac-like GTP-binding protein ARAC10 [K04392]
104740707: rac-like GTP-binding protein ARAC5 [K04392]
104747612: rac-like GTP-binding protein ARAC1 [K04392]
104751475: rac-like GTP-binding protein ARAC5 [K04392]
104756362: rac-like GTP-binding protein ARAC5 [K04392]
104760306: rac-like GTP-binding protein ARAC2 isoform X1 [K04392]
104768165: rac-like GTP-binding protein ARAC1 [K04392]
104771847: rac-like GTP-binding protein ARAC2 isoform X1 [K04392]
104776126: rac-like GTP-binding protein ARAC5 [K04392]
104780616: rac-like GTP-binding protein ARAC8 isoform X1 [K04392]
104780966: rac-like GTP-binding protein ARAC11 [K04392]
104783021: rac-like GTP-binding protein ARAC9 isoform X2 [K04392]
104784868: rac-like GTP-binding protein ARAC9 isoform X1 [K04392]
104791015: rac-like GTP-binding protein ARAC8 isoform X1 [K04392]
104791367: rac-like GTP-binding protein ARAC11 [K04392]
104777927: LOW QUALITY PROTEIN: serine/threonine-protein kinase TOR [K07203; EC 2.7.11.1]

This pathway is Integrin signaling - Camelina sativa (false flax).
KEGG pathway csat04518
